A KEGG organism pathway
Organism: Salinirubellus salinus (Prokaryotes > Archaea > Methanobacteriota > Salinirubellus)
The steps and any description are KEGG's general ones. This genome's genes are matched to them by orthology.

Genes:
  N0B31_06720: CoA transferase [K01796; EC 5.1.99.4]
  N0B31_00810: long-chain fatty acid--CoA ligase [K01897; EC 6.2.1.3]
  N0B31_04590: long-chain-fatty-acid--CoA ligase [K01897; EC 6.2.1.3]
  N0B31_08210: long-chain fatty acid--CoA ligase [K01897; EC 6.2.1.3]
  N0B31_13780: long-chain fatty acid--CoA ligase [K01897; EC 6.2.1.3]
  N0B31_20655: AMP-binding protein [K01897; EC 6.2.1.3]
  N0B31_05450: FAD-binding oxidoreductase [K00803; EC 2.5.1.26]
  mvk (N0B31_06090): mevalonate kinase [K00869; EC 2.7.1.36]
  icd (N0B31_05030): isocitrate dehydrogenase (NADP(+)) [K00031; EC 1.1.1.42]
  N0B31_20615: hydroxymethylglutaryl-CoA lyase [K01640; EC 4.1.3.4]
  sod (N0B31_09445): superoxide dismutase [K04564; EC 1.15.1.1]

The pathway described above: Peroxisome - Salinirubellus salinus
KEGG pathway ssai04146
Class: Cellular Processes > Transport and catabolism
